Organism: Pleurotus ostreatus. Proteins placed by automatic annotation (unreviewed entries).

Sub-pathway: prephenate from chorismate
Step 1 of 1: chorismate mutase (EC 5.4.99.5). Genes: ARO7 (PC9H_010688, A0A8H7DNJ6)
  chorismate = prephenate [RHEA:13897]

Pathway: prephenate biosynthesis (metabolic intermediate biosynthesis) in Pleurotus ostreatus.
